Peroxisome - Thermophilibacter immobilis
KEGG pathway tio04146
Organism: Thermophilibacter immobilis (Prokaryotes > Bacteria > Actinomycetota > Thermophilibacter)
Projected from a reference pathway through KEGG orthologs, so not all of it need apply to this organism.
Only part of this genome's gene assignments is listed here.
Class: Cellular Processes > Transport and catabolism

## Genes
- INP52_08255: NADP-dependent isocitrate dehydrogenase [K00031; EC 1.1.1.42]
- INP52_06790: acyl--CoA ligase [K01897; EC 6.2.1.3]
- nudC (INP52_02780): NAD(+) diphosphatase [K03426; EC 3.6.1.22]
- INP52_07200: superoxide dismutase [K04564; EC 1.15.1.1]
